One subsystem of EMBL GEMs Aromatoleum aromaticum EbN1, a genome-scale metabolic model of Aromatoleum aromaticum EbN1: 42 reactions and 35 genes.
The model file names no subsystems; reactions are grouped by the subsystem or pathway that their identifiers have in BiGG, VMH, KEGG or MetaCyc, so a group may be only a fragment of its pathway.

1. 2 Phosphoglycolate transport inout via proton symport
   H+ [extracellular space] + 2-Phosphoglycolate [extracellular space] ⇌ 2-Phosphoglycolate [cytosol] + H+ [cytosol]

2. Agmatine/putrescine antiporter (periplasm)
   Putrescine [cytosol] + Agmatine [periplasm] ⇌ Agmatine [cytosol] + Putrescine [periplasm]
   Genes: WP_011238674.1

3. AMP transport inout via proton symport
   AMP [extracellular space] + H+ [extracellular space] ⇌ AMP [cytosol] + H+ [cytosol]

4. L-arabinose transport via proton symport
   L-Arabinose [extracellular space] + H+ [extracellular space] ⇌ L-Arabinose [cytosol] + H+ [cytosol]
   Genes: WP_011238030.1

5. Calcium efflux  via ABC system, EC 3.6.3, 3.6.3.8
   ATP [cytosol] + Calcium [cytosol] + H2O [cytosol] → ADP [cytosol] + H+ [cytosol] + Phosphate [cytosol] + Calcium [extracellular space]
   Genes: WP_011238159.1

6. Cadmium transport out via ABC system, EC 3.6.3.46
   ATP [cytosol] + Cadmium [cytosol] + H2O [cytosol] → ADP [cytosol] + H+ [cytosol] + Phosphate [cytosol] + Cadmium [extracellular space]
   Genes: WP_011236174.1

7. Citrate transport in via Ni complex
   Citrate [extracellular space] + H+ [extracellular space] + Nickel [extracellular space] → Citrate [cytosol] + H+ [cytosol] + Nickel [cytosol]

8. Citrate transport in via Zn complex
   Citrate [extracellular space] + H+ [extracellular space] + Zinc [extracellular space] → Citrate [cytosol] + H+ [cytosol] + Zinc [cytosol]

9. Cobalt (Co+2) transport via diffusion (extracellular to cytoplasm)
   Co2+ [cytosol] ⇌ Co2+ [extracellular space]
   Genes: WP_041646325.1

10. Chromate transport out via proton antiport
   H+ [extracellular space] + Chromate [cytosol] → H+ [cytosol] + Chromate [extracellular space]
   Genes: WP_011238436.1 or WP_041646350.1

11. Copper export via ATPase, EC 3.6.3.4
   ATP [cytosol] + Cu2+ [cytosol] + H2O [cytosol] → ADP [cytosol] + H+ [cytosol] + Phosphate [cytosol] + Cu2+ [extracellular space]
   Genes: WP_011237048.1 or WP_011238736.1

12. Diacetyl transport out via proton antiport
   H+ [extracellular space] + Diacetyl [cytosol] → H+ [cytosol] + Diacetyl [extracellular space]

13. D-alanine transport via proton symport
   D-Alanine [extracellular space] + H+ [extracellular space] ⇌ D-Alanine [cytosol] + H+ [cytosol]
   Genes: WP_011238069.1

14. Iron (II) transport via ABC system
   ATP [cytosol] + H2O [cytosol] + Fe2+ [extracellular space] → ADP [cytosol] + Fe2+ [cytosol] + H+ [cytosol] + Phosphate [cytosol]
   Genes: WP_011238949.1 or WP_011239842.1

15. Iron (III) transport via ABC system, EC 3.6.3.30
   ATP [cytosol] + H2O [cytosol] + Fe3+ [extracellular space] → ADP [cytosol] + Fe3+ [cytosol] + H+ [cytosol] + Phosphate [cytosol]
   Genes: WP_011239842.1

16. D-fructose transport via PEP:Pyr PTS
   Phosphoenolpyruvate [cytosol] + D-Fructose [extracellular space] → D-Fructose 1-phosphate [cytosol] + Pyruvate [cytosol]
   Genes: WP_011237734.1 or (WP_011237410.1 and WP_011237411.1 and WP_011237734.1)

17. Glycine betaine transport via proton symport, reversible
   Glycine betaine [extracellular space] + H+ [extracellular space] ⇌ Glycine betaine [cytosol] + H+ [cytosol]

18. Glycogen transport in
   Glycogen [extracellular space] → Glycogen [cytosol]

19. Hexadecanoate transport via proton symport
   H+ [extracellular space] + Hexadecanoate (n-C16:0) [extracellular space] → H+ [cytosol] + Hexadecanoate (n-C16:0) [cytosol]
   Genes: WP_011237127.1

20. Hexadecanoate transport via proton symport
   H+ [periplasm] + Hexadecanoate (n-C16:0) [periplasm] → H+ [cytosol] + Hexadecanoate (n-C16:0) [cytosol]
   Genes: WP_011237127.1 or WP_041646484.1

21. Hexanesulfonate transport via ABC system
   ATP [cytosol] + H2O [cytosol] + Hexanesulfonate [extracellular space] → ADP [cytosol] + H+ [cytosol] + Phosphate [cytosol] + Hexanesulfonate [cytosol]

22. Indoleacetaldehyde transport  extracellular
   Indole 3 acetaldehyde [cytosol] ⇌ Indole 3 acetaldehyde [extracellular space]

23. Inositol transport in via proton symport
   H+ [extracellular space] + Myo-Inositol [extracellular space] ⇌ H+ [cytosol] + Myo-Inositol [cytosol]

24. L-leucine transport via ABC system
   ATP [cytosol] + H2O [cytosol] + L-Leucine [extracellular space] → ADP [cytosol] + H+ [cytosol] + L-Leucine [cytosol] + Phosphate [cytosol]
   Genes: WP_011237621.1 and WP_011237622.1 and WP_011237623.1 and WP_011237754.1 and WP_083783024.1

25. MALTHPabc
   ATP [cytosol] + H2O [cytosol] + Maltoheptaose [extracellular space] → ADP [cytosol] + H+ [cytosol] + Maltoheptaose [cytosol] + Phosphate [cytosol]

26. Magnesium transport in/out via permease (no H+)
   Magnesium [extracellular space] → Magnesium [cytosol]
   Genes: WP_041645814.1 or WP_041646325.1

27. Nitrate transport in via proton symport
   H+ [extracellular space] + Nitrate [extracellular space] → H+ [cytosol] + Nitrate [cytosol]
   Genes: WP_011236496.1

28. Octadecanoate transport via proton symport
   H+ [extracellular space] + Octadecanoate (n-C18:0) [extracellular space] → H+ [cytosol] + Octadecanoate (n-C18:0) [cytosol]
   Genes: WP_011237127.1

29. Octadecanoate transport via proton symport
   H+ [periplasm] + Octadecanoate (n-C18:0) [periplasm] → H+ [cytosol] + Octadecanoate (n-C18:0) [cytosol]
   Genes: WP_011236558.1

30. Octadecenoate transport via proton symport
   H+ [periplasm] + Octadecenoate (n-C18:1) [periplasm] → H+ [cytosol] + Octadecenoate (n-C18:1) [cytosol]
   Genes: WP_011236558.1

31. Pdima translocase
   Phthiocerol dimycocerosate A (Mtb) [cytosol] → Phthiocerol dimycocerosate A (Mtb) [extracellular space]

32. Phosphate transport via ABC system, EC 3.6.3.27
   ATP [cytosol] + H2O [cytosol] + Phosphate [extracellular space] → ADP [cytosol] + H+ [cytosol] + 2 Phosphate [cytosol]
   Genes: WP_011238544.1

33. Ferredoxin:NAD oxidoreductase ( 2 protons traslocation)
   3 H+ [cytosol] + Nicotinamide adenine dinucleotide [cytosol] + Ferredoxin (reduced form 4:2) [cytosol] → Nicotinamide adenine dinucleotide - reduced [cytosol] + 2 H+ [extracellular space] + Ferredoxin (oxidized form 4:2) [cytosol]
   Genes: WP_011237293.1 and WP_011237294.1 and WP_011237295.1 and WP_011237296.1 and WP_011238586.1 and WP_011238587.1

34. Sulfate transport in via proton symport
   H+ [extracellular space] + Sulfate [extracellular space] → H+ [cytosol] + Sulfate [cytosol]
   Genes: WP_011238310.1 or WP_011238352.1

35. Spermidine transport in via proton symport
   H+ [periplasm] + Spermidine [periplasm] → H+ [cytosol] + Spermidine [cytosol]

36. Sulfur diffusion
   Sulfur [extracellular space] ⇌ Sulfur [cytosol]
   Genes: none (spontaneous)

37. Sulfate transport via ABC system, EC 3.6.3.25
   ATP [cytosol] + H2O [cytosol] + Sulfate [extracellular space] → ADP [cytosol] + H+ [cytosol] + Phosphate [cytosol] + Sulfate [cytosol]
   Genes: WP_011238352.1

38. Thiosulfate transport via ABC system, EC 3.6.3.25
   ATP [cytosol] + H2O [cytosol] + Thiosulfate [extracellular space] → ADP [cytosol] + H+ [cytosol] + Phosphate [cytosol] + Thiosulfate [cytosol]
   Genes: WP_011238352.1

39. Tetradecanoate transport via proton symport
   H+ [extracellular space] + Tetradecanoate (n-C14:0) [extracellular space] → H+ [cytosol] + Tetradecanoate (n-C14:0) [cytosol]
   Genes: WP_011237127.1

40. Urate permease
   H+ [extracellular space] + Urate [extracellular space] ⇌ H+ [cytosol] + Urate [cytosol]

41. Nitrite transport in via proton symport, reversible
   H+ [extracellular space] + Nitrite [extracellular space] ⇌ H+ [cytosol] + Nitrite [cytosol]
   Genes: WP_085938685.1

42. Nitrate transport in via nitrite antiport
   Nitrite [cytosol] + Nitrate [extracellular space] → Nitrate [cytosol] + Nitrite [extracellular space]
   Genes: WP_085938685.1

Subsystem: Transport